Phospholipid metabolism in Lampropedia aestuarii

Class: Lipid metabolism. Proteins placed by automatic annotation (unreviewed entries).

Member: acyl phosphate:glycerol-3-phosphate acyltransferase (EC 2.3.1.275). Genes: plsY (E8K88_17060, A0A4S5BES8)
  an acyl phosphate + sn-glycerol 3-phosphate = a 1-acyl-sn-glycero-3-phosphate + phosphate [RHEA:34075]
Member: phosphate acyltransferase (EC 2.3.1.274). Genes: plsX (E8K88_04795, A0A4S5BZ61)
  a fatty acyl-[ACP] + phosphate = an acyl phosphate + holo-[ACP] [RHEA:42292]
